Glycolysis in Bartonella henselae

Class: Carbohydrate degradation. Proteins placed by automatic annotation (unreviewed entries).

Sub-pathway: D-glyceraldehyde 3-phosphate and glycerone phosphate from D-glucose
Step 4 of 4: fructose-bisphosphate aldolase (EC 4.1.2.13). Genes: fbab (Q8L207)
  beta-D-fructose 1,6-bisphosphate = D-glyceraldehyde 3-phosphate + dihydroxyacetone phosphate [RHEA:14729]

Sub-pathway: pyruvate from D-glyceraldehyde 3-phosphate
Step 5 of 5: pyruvate kinase (EC 2.7.1.40). Genes: pyk (Q8L200)
  pyruvate + ATP = phosphoenolpyruvate + ADP + H(+) [RHEA:18157]
